# Biosynthesis of various plant secondary metabolites - Streptomyces inhibens
KEGG pathway sine00999
Organism: Streptomyces inhibens (Prokaryotes > Bacteria > Actinomycetota > Streptomyces)
Genes are placed on KEGG's reference pathway by orthology. The organism may not use every step.
Class: Metabolism > Biosynthesis of other secondary metabolites

Reactions:
L-Methionine => S-Adenosyl-L-methionine. Orthophosphate + Diphosphate + S-Adenosyl-L-methionine <=> ATP + L-Methionine + H2O (R00177, EC 2.5.1.6). Catalysed by S-adenosylmethionine synthetase: metK (KI385_09440), metK (KI385_35115).
cis-beta-D-Glucosyl-2-hydroxycinnamate => cis-2-Hydroxycinnamate. cis-beta-D-Glucosyl-2-hydroxycinnamate + H2O <=> cis-2-Hydroxycinnamate + D-Glucose (R04998, EC 3.2.1.21). Catalysed by beta-glucosidase: KI385_15195; beta-glucosidase: KI385_08190, KI385_16000, KI385_39195.
